# Lipoic acid metabolism - Psychroflexus sp. ALD_RP9
KEGG pathway psyd00785
Organism: Psychroflexus sp. ALD_RP9 (Prokaryotes > Bacteria > Bacteroidota > Psychroflexus)
Derived from the reference map by orthology, which does not show that the pathway is active here.
Only part of this genome's gene assignments is listed here.
Class: Metabolism > Metabolism of cofactors and vitamins

## Pyruvate oxidation, pyruvate => acetyl-CoA (module M00307, complete in this genome)
(1) Pyruvate + Thiamin diphosphate => 2-(alpha-Hydroxyethyl)thiamine diphosphate. Pyruvate + Thiamin diphosphate <=> 2-(alpha-Hydroxyethyl)thiamine diphosphate + CO2 (R00014, EC 1.2.4.1). Catalysed by pyruvate dehydrogenase E1 component subunit alpha: pdhA (IMZ30_07800); pyruvate dehydrogenase E1 component subunit beta: IMZ30_02745.
(2) 2-(alpha-Hydroxyethyl)thiamine diphosphate + Enzyme N6-(lipoyl)lysine <=> [Dihydrolipoyllysine-residue acetyltransferase] S-acetyldihydrolipoyllysine + Thiamin diphosphate (R03270, EC 1.2.4.1). Catalysed by pyruvate dehydrogenase E1 component subunit alpha: pdhA; pyruvate dehydrogenase E1 component subunit beta: IMZ30_02745.
(3) [Dihydrolipoyllysine-residue acetyltransferase] S-acetyldihydrolipoyllysine => Acetyl-CoA + Enzyme N6-(dihydrolipoyl)lysine. Acetyl-CoA + Enzyme N6-(dihydrolipoyl)lysine <=> CoA + [Dihydrolipoyllysine-residue acetyltransferase] S-acetyldihydrolipoyllysine (R02569, EC 2.3.1.12). Catalysed by pyruvate dehydrogenase E2 component (dihydrolipoyllysine-residue acetyltransferase): IMZ30_07805.
  Alternative to steps 1-3: Pyruvate => Acetyl-CoA. Pyruvate + CoA + NAD+ <=> Acetyl-CoA + CO2 + NADH + H+ (R00209, EC 1.2.1.104). Catalysed by pyruvate dehydrogenase E1 component subunit alpha: pdhA; pyruvate dehydrogenase E1 component subunit beta: IMZ30_02745; dihydrolipoyl dehydrogenase: lpdA (IMZ30_00315), lpdA (IMZ30_01890); pyruvate dehydrogenase E2 component (dihydrolipoyllysine-residue acetyltransferase): IMZ30_07805.
(4) Enzyme N6-(dihydrolipoyl)lysine <=> Enzyme N6-(lipoyl)lysine. Enzyme N6-(dihydrolipoyl)lysine + NAD+ <=> Enzyme N6-(lipoyl)lysine + NADH + H+ (R07618, EC 1.8.1.4). Catalysed by dihydrolipoyl dehydrogenase: lpdA.

## Lipoic acid biosynthesis, plants and bacteria, octanoyl-ACP => dihydrolipoyl-E2/H (module M00881, complete in this genome)
(1) Octanoyl-[acp] => [Lipoyl-carrier protein E2]-N6-octanoyl-L-lysine. Octanoyl-[acp] + Lipoyl-carrier protein E2 <=> [Lipoyl-carrier protein E2]-N6-octanoyl-L-lysine + Acyl-carrier protein (R12427, EC 2.3.1.181). Catalysed by lipoyl(octanoyl) transferase: lipB (IMZ30_06050).
(2) [Lipoyl-carrier protein E2]-N6-octanoyl-L-lysine => Enzyme N6-(dihydrolipoyl)lysine. [Lipoyl-carrier protein E2]-N6-octanoyl-L-lysine + [Fe-S] cluster scaffold protein carrying a [4Fe-4S]2+ cluster + 2 S-Adenosyl-L-methionine + 2 Reduced [2Fe-2S] ferredoxin + 8 H+ <=> Enzyme N6-(dihydrolipoyl)lysine + [Fe-S] cluster scaffold protein + 2 Hydrogen sulfide + 4 Fe2+ + 2 L-Methionine + 2 5'-Deoxyadenosine + 2 Oxidized [2Fe-2S] ferredoxin (R12423, EC 2.8.1.8). Catalysed by lipoyl synthase: lipA (IMZ30_11040).
(3) From the substrate of step 1: Octanoyl-[acp] => [Glycine cleavage system H]-N6-octanoyl-L-lysine. Octanoyl-[acp] + Glycine cleavage system H <=> [Glycine cleavage system H]-N6-octanoyl-L-lysine + Acyl-carrier protein (R12428, EC 2.3.1.181). Catalysed by lipoyl(octanoyl) transferase: lipB.
(4) [Glycine cleavage system H]-N6-octanoyl-L-lysine => Dihydrolipoylprotein. [Glycine cleavage system H]-N6-octanoyl-L-lysine + [Fe-S] cluster scaffold protein carrying a [4Fe-4S]2+ cluster + 2 S-Adenosyl-L-methionine + 2 Reduced [2Fe-2S] ferredoxin + 8 H+ <=> Dihydrolipoylprotein + [Fe-S] cluster scaffold protein + 2 Hydrogen sulfide + 4 Fe2+ + 2 L-Methionine + 2 5'-Deoxyadenosine + 2 Oxidized [2Fe-2S] ferredoxin (R12424, EC 2.8.1.8). Catalysed by lipoyl synthase: lipA.

## Glycine cleavage system (module M00621, complete in this genome)
(1) Glycine + Lipoylprotein <=> [Protein]-S8-aminomethyldihydrolipoyllysine + CO2 (R03425, EC 1.4.4.2). Catalysed by glycine cleavage system P protein (glycine dehydrogenase): gcvP (IMZ30_07865).
(2) [Protein]-S8-aminomethyldihydrolipoyllysine + Tetrahydrofolate <=> Dihydrolipoylprotein + 5,10-Methylenetetrahydrofolate + Ammonia (R04125, EC 2.1.2.10). Catalysed by glycine cleavage system T protein (aminomethyltransferase): gcvT (IMZ30_09755).
(3) Dihydrolipoylprotein <=> Lipoylprotein. Dihydrolipoylprotein + NAD+ <=> Lipoylprotein + NADH + H+ (R03815, EC 1.8.1.4). Catalysed by dihydrolipoyl dehydrogenase: lpdA.
(4) From the substrate of step 2: Glycine + Tetrahydrofolate => Ammonia + 5,10-Methylenetetrahydrofolate. Glycine + Tetrahydrofolate + NAD+ <=> 5,10-Methylenetetrahydrofolate + Ammonia + CO2 + NADH + H+ (R01221, EC 1.4.1.27). Catalysed by glycine cleavage system P protein (glycine dehydrogenase): gcvP; dihydrolipoyl dehydrogenase: lpdA; glycine cleavage system T protein (aminomethyltransferase): gcvT; glycine cleavage system H protein: gcvH (IMZ30_06690).

## Further reactions
  2-Oxoglutarate + Thiamin diphosphate => 3-Carboxy-1-hydroxypropyl-ThPP. 2-Oxoglutarate + Thiamin diphosphate <=> 3-Carboxy-1-hydroxypropyl-ThPP + CO2 (R00621, EC 1.2.4.2). Catalysed by 2-oxoglutarate dehydrogenase E1 component: IMZ30_07340.
  3-Carboxy-1-hydroxypropyl-ThPP + Enzyme N6-(lipoyl)lysine <=> [Dihydrolipoyllysine-residue succinyltransferase] S-succinyldihydrolipoyllysine + Thiamin diphosphate (R03316, EC 1.2.4.2). Catalysed by 2-oxoglutarate dehydrogenase E1 component: IMZ30_07340.
  Links Thiamin diphosphate + 3-Methyl-2-oxobutanoic acid and 2-Methyl-1-hydroxypropyl-ThPP. 3-Methyl-2-oxobutanoic acid + Thiamin diphosphate <=> 2-Methyl-1-hydroxypropyl-ThPP + CO2 (R07599, EC 1.2.4.4). Catalysed by 2-oxoisovalerate dehydrogenase E1 component: IMZ30_00600, IMZ30_02795.
  Links 2-Methyl-1-hydroxypropyl-ThPP + Enzyme N6-(lipoyl)lysine and Thiamin diphosphate + [Dihydrolipoyllysine-residue (2-methylpropanoyl)transferase] S-(2-methylpropanoyl)dihydrolipoyllysine. 2-Methyl-1-hydroxypropyl-ThPP + Enzyme N6-(lipoyl)lysine <=> [Dihydrolipoyllysine-residue (2-methylpropanoyl)transferase] S-(2-methylpropanoyl)dihydrolipoyllysine + Thiamin diphosphate (R07600, EC 1.2.4.4). Catalysed by 2-oxoisovalerate dehydrogenase E1 component: IMZ30_00600, IMZ30_02795.
  Links Thiamin diphosphate + 4-Methyl-2-oxopentanoate and 3-Methyl-1-hydroxybutyl-ThPP. 4-Methyl-2-oxopentanoate + Thiamin diphosphate <=> 3-Methyl-1-hydroxybutyl-ThPP + CO2 (R07601, EC 1.2.4.4). Catalysed by 2-oxoisovalerate dehydrogenase E1 component: IMZ30_00600, IMZ30_02795.
  Links 3-Methyl-1-hydroxybutyl-ThPP + Enzyme N6-(lipoyl)lysine and Thiamin diphosphate + [Dihydrolipoyllysine-residue (2-methylpropanoyl)transferase] S-(3-methylbutanoyl)dihydrolipoyllysine. 3-Methyl-1-hydroxybutyl-ThPP + Enzyme N6-(lipoyl)lysine <=> [Dihydrolipoyllysine-residue (2-methylpropanoyl)transferase] S-(3-methylbutanoyl)dihydrolipoyllysine + Thiamin diphosphate (R07602, EC 1.2.4.4). Catalysed by 2-oxoisovalerate dehydrogenase E1 component: IMZ30_00600, IMZ30_02795.
  Links Thiamin diphosphate + (S)-3-Methyl-2-oxopentanoic acid and 2-Methyl-1-hydroxybutyl-ThPP. (S)-3-Methyl-2-oxopentanoic acid + Thiamin diphosphate <=> 2-Methyl-1-hydroxybutyl-ThPP + CO2 (R07603, EC 1.2.4.4). Catalysed by 2-oxoisovalerate dehydrogenase E1 component: IMZ30_00600, IMZ30_02795.
  Links 2-Methyl-1-hydroxybutyl-ThPP + Enzyme N6-(lipoyl)lysine and Thiamin diphosphate + [Dihydrolipoyllysine-residue (2-methylpropanoyl)transferase] S-(2-methylbutanoyl)dihydrolipoyllysine. 2-Methyl-1-hydroxybutyl-ThPP + Enzyme N6-(lipoyl)lysine <=> [Dihydrolipoyllysine-residue (2-methylpropanoyl)transferase] S-(2-methylbutanoyl)dihydrolipoyllysine + Thiamin diphosphate (R07604, EC 1.2.4.4). Catalysed by 2-oxoisovalerate dehydrogenase E1 component: IMZ30_00600, IMZ30_02795.
  [Dihydrolipoyllysine-residue succinyltransferase] S-glutaryldihydrolipoyllysine => Enzyme N6-(dihydrolipoyl)lysine + Glutaryl-CoA. Glutaryl-CoA + Enzyme N6-(dihydrolipoyl)lysine <=> CoA + [Dihydrolipoyllysine-residue succinyltransferase] S-glutaryldihydrolipoyllysine (R02571, EC 2.3.1.61). Catalysed by 2-oxoglutarate dehydrogenase E2 component (dihydrolipoamide succinyltransferase): IMZ30_02535, IMZ30_02800, odhB (IMZ30_07335).
  [Dihydrolipoyllysine-residue succinyltransferase] S-succinyldihydrolipoyllysine => Succinyl-CoA + Enzyme N6-(dihydrolipoyl)lysine. Succinyl-CoA + Enzyme N6-(dihydrolipoyl)lysine <=> CoA + [Dihydrolipoyllysine-residue succinyltransferase] S-succinyldihydrolipoyllysine (R02570, EC 2.3.1.61). Catalysed by 2-oxoglutarate dehydrogenase E2 component (dihydrolipoamide succinyltransferase): IMZ30_02535, IMZ30_02800, odhB.

## Modules complete in this genome
  Glycine cleavage system (M00621)
  Pyruvate oxidation, pyruvate => acetyl-CoA (M00307)
  Lipoic acid biosynthesis, plants and bacteria, octanoyl-ACP => dihydrolipoyl-E2/H (M00881)
